Peptidyl-diphthamide biosynthesis in Leptomonas seymouri

Class: Protein modification. Proteins placed by automatic annotation (unreviewed entries).

Member: 2-(3-amino-3-carboxypropyl)histidine synthase (EC 2.5.1.108). Genes: ABL78_8186 (A0A0N1IHA4)
  L-histidyl-[translation elongation factor 2] + S-adenosyl-L-methionine = 2-[(3S)-amino-3-carboxypropyl]-L-histidyl-[translation elongation factor 2] + S-methyl-5'-thioadenosine + H(+) [RHEA:36783]
Member: diphthine methyl ester synthase (EC 2.1.1.314). Genes: ABL78_3519 (A0A0N1I7M8)
  2-[(3S)-amino-3-carboxypropyl]-L-histidyl-[translation elongation factor 2] + 4 S-adenosyl-L-methionine = diphthine methyl ester-[translation elongation factor 2] + 4 S-adenosyl-L-homocysteine + 3 H(+) [RHEA:42652]
Other members. Genes: ABL78_1008 (A0A0N0P8D8)
